PpGpp biosynthesis in Alginatibacterium sediminis

Class: Purine metabolism. Proteins placed by automatic annotation (unreviewed entries).

Sub-pathway: ppGpp from GDP
Step 1 of 1: guanosine-3',5'-bis(diphosphate) 3'-diphosphatase (EC 3.1.7.2). Genes: DBZ36_00250 (A0A420ENE3)
  guanosine 3',5'-bis(diphosphate) + H2O = GDP + diphosphate + H(+) [RHEA:14253]

Sub-pathway: ppGpp from GTP
Step 2 of 2: guanosine-5'-triphosphate,3'-diphosphate diphosphatase (EC 3.6.1.40). Genes: gppA (DBZ36_00185, A0A420EN73)
  guanosine 3'-diphosphate 5'-triphosphate + H2O = guanosine 3',5'-bis(diphosphate) + phosphate + H(+) [RHEA:13073]
